Staphyloxanthin biosynthesis in Deinococcus aerius

Class: Carotenoid biosynthesis. Proteins placed by automatic annotation (unreviewed entries).

Other members. Genes: DAERI_020068 (A0A2I9DIC3)
